Organism: Rattus norvegicus (translated from human by orthology)
Modification: phosphorylation
Evidence: text mining, prediction, high-throughput screens or automatic expansion of pathway diagrams; not curated as such by hand; the effect may be indirect

Proteins and sites reported downstream:
Dnm1l: Ser617 [REACH; PMID 22628570, 29520173]; Ser635 [REACH; PMID 22628570, 29520173]
Pparg: Ser112 [Sparser; PMID 33798417]

Upstream protein: A6HC66